Pathway: Nitrogen metabolism - Microbacterium limosum
KEGG pathway mliy00910
Organism: Microbacterium limosum (Prokaryotes > Bacteria > Actinomycetota > Microbacterium)
Projected from a reference pathway through KEGG orthologs, so not all of it need apply to this organism.
Class: Metabolism > Energy metabolism

[Assimilatory nitrate reduction, nitrate => ammonia (module M00531, partly present)]
1. Nitrate <=> Nitrite. Nitrite + Acceptor + H2O <=> Nitrate + Reduced acceptor (R00798, EC 1.7.99.-). Catalysed by assimilatory nitrate reductase electron transfer subunit: RYJ27_04865; assimilatory nitrate reductase catalytic subunit: RYJ27_04860.
2. Nitrite => Ammonia. Ammonia + 3 NAD+ + 2 H2O <=> Nitrite + 3 NADH + 3 H+ (R00787, EC 1.7.1.15). Catalysed by nitrite reductase (NADH) large subunit: nirB (RYJ27_04895); nitrite reductase (NADH) small subunit: nirD (RYJ27_04890).

[Further reactions]
* Ammonia => L-Glutamine. ATP + L-Glutamate + Ammonia <=> ADP + Orthophosphate + L-Glutamine (R00253, EC 6.3.1.2). Catalysed by glutamine synthetase: glnA (RYJ27_05925), glnA (RYJ27_06070).
* L-Glutamate <=> Ammonia. L-Glutamate + NADP+ + H2O <=> 2-Oxoglutarate + Ammonia + NADPH + H+ (R00248, EC 1.4.1.13, 1.4.1.4). Catalysed by glutamate dehydrogenase (NADP+): gdhA (RYJ27_01790); glutamate synthase (NADPH) large chain: gltB (RYJ27_06625); glutamate synthase (NADPH) small chain: RYJ27_06630.
* L-Glutamine => L-Glutamate. 2 L-Glutamate + NADP+ <=> L-Glutamine + 2-Oxoglutarate + NADPH + H+ (R00114, EC 1.4.1.13). Catalysed by glutamate synthase (NADPH) large chain: gltB; glutamate synthase (NADPH) small chain: RYJ27_06630.
* CO2 => HCO3-. HCO3- + H+ <=> CO2 + H2O (R10092, EC 4.2.1.1). Catalysed by carbonic anhydrase: RYJ27_01605, RYJ27_09430.
* Formamide => Ammonia + Formate. Formamide + H2O <=> Formate + Ammonia (R00524, EC 3.5.1.49). Catalysed by formamidase: RYJ27_11680.

[Other genes on the map]
* RYJ27_04870: MFS transporter [K02575]
